Gentiodelphin biosynthesis

Organism: Cicer arietinum
Source: Plant Reactome R-CAR-1119550; GO: anthocyanin-containing compound biosynthetic process (GO:0009718)

Inferred computationally, by protein orthology, from the curated rice pathway; names of forms and residue numbers follow that pathway's proteins.

Parent pathway: Secondary metabolism

Steps (the source gives no order):

Step 1: delphinidin 3,5,3'-triglucoside+caffeoyl-CoA->delphinidin 3-O-glucosyl-5-O-caffeoylglucoside-3'-O-glucoside+coenzyme A
delphinidin 3,5,3'-triglucoside + caffeoyl-CoA -> delphinidin 3-O-glucosyl-5-O-caffeoylglucoside-3'-O-glucoside + CoA-SH
Compartment: cytosol
Enzyme or catalyst: Homologues of transferase family protein (LOC_OS04G54570.1), acyltransferase activity, transferring groups other than amino-acyl groups (EC 2.3.1)
Where:
  delphinidin 3,5,3'-triglucoside = delphinidin 3,3',5-tri-O-glucoside
  CoA-SH = coenzyme A(4-)
  Homologues of transferase family protein (LOC_OS04G54570.1) = any of Ca_10455, Ca_14118, Ca_24943, Ca_21090

Step 2: delphinidin-3,5-diglucoside+caffeoyl-CoA->delphinidin 3-O-glucosyl-5-O-caffeoylglucoside+coenzyme A
delphinidin-3,5-diglucoside + caffeoyl-CoA -> delphinidin 3-O-glucosyl-5-O-caffeoylglucoside + CoA-SH
Compartment: cytosol
Enzyme or catalyst: Homologues of transferase family protein (LOC_OS04G54570.1), anthocyanin 5-(6'''-hydroxycinnamoyltransferase) activity (EC 2.3.1.153)

Members (4): Ca_10455, Ca_14118, Ca_21090, Ca_24943